Organism: Solanum tuberosum
Source: MapMan bin assignment (PLAZA 5.0)

Geranylgeranyltransferase (RGT) complex (3):
- LOC102593627 (rab proteins geranylgeranyltransferase component A 1)
- LOC102602760 (uncharacterized LOC102602760)
- PGSC0003DMG400005677

GDP-dissociation inhibitor (1):
- LOC102591805 (guanosine nucleotide diphosphate dissociation inhibitor 2-like)

Displacement factor (GDF) activities (11):
LOC102578666, LOC102580733, LOC102585165, LOC102585190, LOC102588512, LOC102591195, LOC102591405, LOC102592193, LOC102592213, LOC102592288, LOC102593545

MapMan bin: Vesicle trafficking > post-Golgi trafficking > vesicle tethering > RAB-GTPase membrane association
Identifier: 22.3.4.4
Parent bin: Vesicle trafficking > post-Golgi trafficking > vesicle tethering
Child terms with annotated genes: Vesicle trafficking > post-Golgi trafficking > vesicle tethering > RAB-GTPase membrane association > RAB-GTPase geranylgeranyltransferase (RGT) complex (3); Vesicle trafficking > post-Golgi trafficking > vesicle tethering > RAB-GTPase membrane association > RAB-GTPase GDP-dissociation inhibitor (RAB-GDI) (1); Vesicle trafficking > post-Golgi trafficking > vesicle tethering > RAB-GTPase membrane association > RAB-GDI displacement factor (GDF) activities (11)
